OB08G20490 targets
Oryza brachyantha, PlantRegMap

Method: promoter scan with the factor's binding motif, no further support

Genes with the motif in their promoter (590):
OB09G21680, OB08G14700, OB12G25050, OB01G25380, OB06G21250, OB10G23010, OB07G14540, OB01G48010, OB05G34870, OB03G16330, OB02G12970, OB07G29930, OB08G17380, OB03G39320, OB02G28150, OB04G26030, OB10G13700, OB04G19330, OB11G25350, OB12G26560, OB07G29780, OB01G42850, EPlOBRG00000000358, OB10G19760, TOP6A,
OB12G22110, OB02G33280, OB05G17880, OB01G37750, OB06G15260, OB10G20960, OB05G18860, OB03G17080, OB08G22460, OB10G23020, OB02G30930, OB06G21190, OB09G14350, OB07G15100, OB03G15880, OB05G12730, EPlOBRG00000001408, OB02G34640, OB05G12320, OB03G15720, OB02G14510, OB05G29770, OB0044G10150, OB12G19170, OB06G32240,
EPlOBRG00000000907, OB07G16790, OB02G35270, OB12G13860, OB06G12680, OB04G16130, OB12G26120, OB10G15620, OB02G41400, OB06G35230, OB05G14520, OB01G12060, OB05G28830, OB01G50800, OB09G13230, EPlOBRG00000000989, OB02G43830, OB06G20370, OB11G17180, OB01G19980, OB03G23030, OB10G18350, OB09G17730, OB02G26910, OB07G22200,
OB08G11570, OB03G25570, OB07G28270, OB02G42460, EPlOBRG00000001662, OB08G26620, OB0074G10030, OB08G23890, OB10G13720, OB03G44360, OB03G47970, OB03G23020, OB05G35740, OB08G12760, OB02G13020, OB05G23700, OB03G24960, OB07G24190, OB08G21510, OB02G44760, OB09G19220, OB11G20280, OB09G11460, OB05G35030, OB11G15480,
OB02G19380, OB02G28430, OB10G11980, OB07G18530, OB05G23640, OB05G35640, OB06G28720, OB08G17730, OB09G13430, OB07G28250, OB04G10700, OB07G28480, OB08G16200, OB05G14000, OB07G13470, OB05G14900, OB03G32040, OB11G13010, OB01G16560, OB05G27970, OB05G18290, OB07G11900, OB10G10020, OB08G15580, OB06G31040,
OB01G20270, OB05G33730, OB05G13700, OB08G13320, OB11G24510, OB01G25120, OB08G11990, OB08G30600, OB08G30880, OB03G45850, OB09G26610, OB05G34780, OB05G32880, OB08G22060, OB04G23140, OB03G13700, OB10G10850, OB09G16080, OB09G23770, OB02G25600, OB07G11020, OB0084G10010, OB10G16500, OB01G44640, OB03G13400,
OB02G25980, OB07G22920, OB09G26840, OB11G10580, OB01G27800, OB10G24260, OB07G15060, OB02G10230, OB03G19900, OB11G12980, OB10G16130, OB03G35910, OB04G28200, OB05G17870, OB11G21700, OB06G14260, OB04G20800, OB03G41570, OB05G32100, OB02G18970, OB08G20500, OB03G36240, EPlOBRG00000000538, OB11G20820, OB12G17110,
OB06G29940, EPlOBRG00000000119, OB03G30080, OB02G25310, OB01G55100, OB08G19940, OB09G26290, OB03G10940, OB12G10190, OB01G16780, OB02G28420, OB01G38640, OB01G46540, OB12G11740, OB01G27190, OB12G18600, OB07G28910, OB03G20540, OB0261G10030, OB03G45020, OB04G16100, OB06G19140, OB01G24740, OB03G26090, OB06G24600,
OB03G11890, OB02G43820, OB04G37240, OB05G28600, OB05G12060, OB09G16810, OB02G23370, OB02G41680, OB02G43720, OB01G24500, OB10G10060, OB06G22090, OB03G44200, OB12G11730, OB08G21170, OB12G16540, OB01G19310, OB04G24960, OB08G16060, OB03G35810, OB01G21880, OB10G22290, OB03G30840, OB07G10580, OB06G15740,
OB09G10650, OB10G18550, OB05G15050, OB02G31810, OB01G39190, OB08G25910, OB06G20650, OB02G22260, OB10G19750, OB03G14030, OB01G28000, OB07G13370, OB02G27350, OB08G16870, OB07G30430, OB12G12890, OB03G46950, OB07G15970, OB01G50960, OB10G18640, OB05G14690, OB04G19100, OB07G19500, OB01G54100, OB05G34120,
OB03G17820, OB01G41900, OB10G25610, OB12G24540, OB05G28040, OB03G22650, OB02G22240, OB03G12650, OB11G12900, OB07G28780, OB05G22270, OB04G13550, OB03G44930, OB02G12990, OB01G23860, OB04G33510, OB0046G10050, OB06G11180, OB07G13700, OB06G15390, OB01G31930, OB03G39070, OB07G26010, OB05G22300, OB08G23880,
OB05G32430, OB02G17350, OB02G32870, OB08G13960, OB10G18360, OB06G26750, OB08G11190, OB04G25970, OB09G16710, OB07G26180, OB07G15430, OB05G32670, OB10G18650, OB01G29550, OB09G23760, OB08G27860, OB07G10220, OB01G22520, OB07G19210, OB05G21500, OB11G11560, OB01G36470, OB01G11530, OB01G13360, OB12G23520,
OB06G14510, OB01G13280, OB05G19120, OB06G29440, OB09G26110, OB01G30480, OB08G30910, OB02G42410, OB08G16030, OB03G29090, OB12G16420, OB03G46620, OB07G21000, OB07G29250, OB05G27610, OB08G30900, EPlOBRG00000001241, OB04G34720, OB07G28020, OB07G12970, OB06G14750, OB03G12190, OB02G16690, OB09G15070, OB01G27010,
OB01G20870, OB02G16970, OB02G12950, OB07G29080, OB02G35330, OB02G32170, OB0052G10010, OB06G33340, OB01G41700, OB03G27560, OB06G23270, OB07G17960, OB11G11970, OB03G22270, OB02G21170, OB03G17190, EPlOBRG00000000284, OB10G13170, OB05G31950, OB04G32050, OB11G18410, OB01G45470, OB06G16550, OB06G10270, OB03G41650,
OB09G16820, OB04G36840, OB12G21010, OB12G19280, OB05G31140, OB01G30930, OB03G24640, OB08G12180, OB0261G10020, OB01G52230, OB12G13370, OB07G11920, OB12G25160, OB06G22810, OB05G31700, OB04G24810, OB12G16270, OB10G21340, OB04G27520, OB05G12480, OB08G27300, OB09G12250, OB10G12540, OB08G23830, OB06G18320,
OB03G16110, OB03G38090, OB07G13140, OB11G20510, OB04G23550, OB06G12040, OB03G34560, OB06G24290, OB07G32480, OB06G32780, OB03G12810, OB05G12310, OB11G27970, OB05G35410, OB03G32220, OB06G17490, OB06G28710, OB02G11570, OB01G47800, OB07G21820, OB02G29940, OB03G17340, OB09G22360, OB02G23700, OB01G53760,
OB02G22860, OB09G27010, OB01G25610, OB03G27460, OB07G17970, EPlOBRG00000000665, OB02G45270, OB06G12450, OB06G15250, OB03G35020, OB02G18880, OB12G21020, OB05G22110, OB03G23820, OB02G16250, OB03G26550, OB02G32890, OB08G26040, OB06G12800, OB01G13040, OB08G30110, OB10G17520, OB08G15590, OB01G25690, OB12G11260,
OB09G19980, OB06G16400, OB04G10150, OB01G20250, OB10G13680, OB06G33270, OB03G42040, OB07G11510, OB12G14250, OB11G18230, OB12G11940, OB01G17310, OB0095G10020, OB03G47520, OB06G13320, OB12G21930, OB11G11410, OB02G32860, OB09G22890, OB01G50280, OB06G25780, OB07G20720, OB07G13040, OB04G32730, OB02G36220,
OB02G18450, OB04G10920, OB09G12130, OB06G19630, OB01G40640, OB04G35180, OB08G19290, OB07G22640, OB03G27800, OB08G12550, OB09G20770, OB05G15130, OB07G10840, OB10G12530, OB02G24850, OB02G36820, EPlOBRG00000000242, OB09G11680, OB10G21440, EPlOBRG00000000714, OB04G32220, OB01G49810, OB02G10680, OB06G19350, OB05G35070,
OB01G18230, OB03G11050, OB06G19330, OB09G19780, OB05G22340, OB12G13250, OB05G33720, OB10G17940, OB05G17120, OB12G20500, EPlOBRG00000001671, OB03G35580, OB05G11150, OB08G11090, OB11G22590, OB02G21190, OB09G25230, OB01G41710, OB10G14690, OB05G27020, OB01G31290, OB03G37880, OB01G48700, OB07G27260, OB10G24710,
OB11G21750, OB06G23820, OB09G20090, OB12G13920, OB07G16410, OB0119G10030, OB08G23810, OB01G27370, OB12G15920, OB0071G10090, OB05G13250, OB05G29880, OB10G21430, OB06G27830, OB01G13330, OB12G12220, OB04G24240, OB06G20110, OB11G15950, OB09G16540, OB10G13290, OB04G19490, OB01G21490, OB04G12920, OB03G34930,
OB02G27270, OB11G14450, OB04G25240, OB03G33190, OB07G28900, OB01G24090, OB01G48720, OB02G25940, OB11G23800, OB08G27200, OB06G19750, OB06G34150, OB01G38140, OB10G26120, OB01G30210, OB12G11440, OB08G28210, OB03G38990, OB02G29820, OB07G29170, OB06G35740, EPlOBRG00000000496, OB12G11910, OB07G29160, OB12G16910,
OB01G42390, OB07G11880, OB06G29280, OB05G13510, OB05G22690, OB05G25680, OB07G31120, OB12G26070, OB01G46810, OB03G16120, OB05G31690, EPlOBRG00000000347, EPlOBRG00000000422, OB08G29660, OB03G41360, OB03G30070, OB09G21840, OB02G39810, OB04G34650, OB06G35240, OB01G27950, OB05G19280, OB02G44970, OB05G24860, OB03G23160,
OB05G31520, OB01G45040, OB02G11520, OB01G40850, OB01G12870, OB03G35250, OB06G26260, OB06G23800, OB04G32060, EPlOBRG00000000554, OB06G18410, OB09G10640, OB06G17480, OB03G12080, OB05G31150
